Organism: Natrinema zhouii. Proteins placed by automatic annotation (unreviewed entries).

Sub-pathway: NAD(+) from deamido-NAD(+) (ammonia route)
Step 1 of 1: NAD(+) synthase (EC 6.3.1.5). Genes: nadE (HYG81_12100, A0A7D6CPB9), HYG81_08960 (A0A7D6CS82)
  deamido-NAD(+) + NH4(+) + ATP = AMP + diphosphate + NAD(+) + H(+) [RHEA:21188]

Sub-pathway: NAD(+) from nicotinamide D-ribonucleotide
Step 1 of 1: nicotinamide-nucleotide adenylyltransferase (EC 2.7.7.1). Genes: HYG81_12890 (A0A7D6CMI7)
  beta-nicotinamide D-ribonucleotide + ATP + H(+) = diphosphate + NAD(+) [RHEA:21360]

Sub-pathway: quinolinate from iminoaspartate
Step 1 of 1: quinolinate synthase (EC 2.5.1.72). Genes: nadA (HYG81_13300, A0A7D6CMK7)
  iminosuccinate + dihydroxyacetone phosphate = quinolinate + phosphate + 2 H2O + H(+) [RHEA:25888]

Sub-pathway: nicotinate D-ribonucleotide from quinolinate
Step 1 of 1: nicotinate-nucleotide diphosphorylase (carboxylating) (EC 2.4.2.19). Genes: nadC (HYG81_13320, A0A7D6GJ97)
  nicotinate beta-D-ribonucleotide + CO2 + diphosphate = quinolinate + 5-phospho-alpha-D-ribose 1-diphosphate + 2 H(+) [RHEA:12733]

Not placed at a step:
Other members. Genes: HYG81_13305 (A0A7D6CNH4)

Pathway: NAD(+) biosynthesis (cofactor biosynthesis) in Natrinema zhouii.
